Organism: Aureobasidium subglaciale EXF-2481. Proteins placed by automatic annotation (unreviewed entries).

Sub-pathway: N-acetyl-alpha-D-glucosamine 1-phosphate from alpha-D-glucosamine 6-phosphate (route I)
Step 1 of 2: glucosamine-phosphate N-acetyltransferase (EC 2.3.1.4). Genes: AUEXF2481DRAFT_45061 (A0A074Y8F8), AUEXF2481DRAFT_104074 (A0A074YWV9)
  D-glucosamine 6-phosphate + acetyl-CoA = N-acetyl-D-glucosamine 6-phosphate + CoA + H(+) [RHEA:10292]
Step 2 of 2: phosphoacetylglucosamine mutase (EC 5.4.2.3). Genes: AUEXF2481DRAFT_42476 (A0A074Y505)
  N-acetyl-alpha-D-glucosamine 1-phosphate = N-acetyl-D-glucosamine 6-phosphate [RHEA:23804]

Sub-pathway: alpha-D-glucosamine 6-phosphate from D-fructose 6-phosphate
Step 1 of 1: glutamine--fructose-6-phosphate transaminase (isomerizing) (EC 2.6.1.16). Genes: AUEXF2481DRAFT_48378 (A0A074Y5E5)
  D-fructose 6-phosphate + L-glutamine = D-glucosamine 6-phosphate + L-glutamate [RHEA:13237]

Not placed at a step:
Other members. Genes: AUEXF2481DRAFT_30923 (A0A074YCS6)

Pathway: UDP-N-acetyl-alpha-D-glucosamine biosynthesis (nucleotide-sugar biosynthesis) in Aureobasidium subglaciale EXF-2481.
